Lipoprotein biosynthesis (diacylglyceryl transfer) in Aequorivita lipolytica

Class: Protein modification. Proteins placed by automatic annotation (unreviewed entries).

Member: phosphatidylglycerol--prolipoprotein diacylglyceryl transferase (EC 2.5.1.145). Genes: lgt (ESV24_04965, A0A5C6YSB1)
  L-cysteinyl-[prolipoprotein] + a 1,2-diacyl-sn-glycero-3-phospho-(1'-sn-glycerol) = an S-1,2-diacyl-sn-glyceryl-L-cysteinyl-[prolipoprotein] + sn-glycerol 1-phosphate + H(+) [RHEA:56712]
